A KEGG organism pathway
Organism: Osmia bicornis bicornis (red mason bee) (Eukaryotes > Animals > Insects > Hymenoptera)
The steps and any description are KEGG's general ones. This genome's genes are matched to them by orthology.

Reaction sequence 1:
1) L-Glutamate => 4-Aminobutanoate. L-Glutamate <=> 4-Aminobutanoate + CO2 (R00261, EC 4.1.1.15). Catalysed by glutamate decarboxylase: Gad1 (114878968).
2) 4-Aminobutanoate <=> Succinate semialdehyde. 4-Aminobutanoate + 2-Oxoglutarate <=> Succinate semialdehyde + L-Glutamate (R01648, EC 2.6.1.19). Catalysed by 4-aminobutyrate aminotransferase / (S)-3-amino-2-methylpropionate transaminase: 114874975, Gabat (114881108).
3) Succinate semialdehyde => Succinate. Succinate semialdehyde + NAD+ + H2O <=> Succinate + NADH + H+ (R00713, EC 1.2.1.24). Catalysed by succinate-semialdehyde dehydrogenase: Ssadh (114874640).

Reaction sequence 2 (genes listed for only part of it):
1) Acetyl-CoA <=> Acetoacetyl-CoA. 2 Acetyl-CoA <=> CoA + Acetoacetyl-CoA (R00238, EC 2.3.1.9). Catalysed by acetyl-CoA C-acetyltransferase: Acat2 (114876389), Acat1 (114879109).
2) Acetoacetyl-CoA + Acetyl-CoA => (S)-3-Hydroxy-3-methylglutaryl-CoA. (S)-3-Hydroxy-3-methylglutaryl-CoA + CoA <=> Acetyl-CoA + H2O + Acetoacetyl-CoA (R01978, EC 2.3.3.10). Catalysed by hydroxymethylglutaryl-CoA synthase: Hmgs (114880567).
3) (S)-3-Hydroxy-3-methylglutaryl-CoA => Acetoacetate + Acetyl-CoA. (S)-3-Hydroxy-3-methylglutaryl-CoA <=> Acetyl-CoA + Acetoacetate (R01360, EC 4.1.3.4). Catalysed by hydroxymethylglutaryl-CoA lyase: Hmgcl (114876770).
4) Acetoacetate <=> (R)-3-Hydroxybutanoate. (R)-3-Hydroxybutanoate + NAD+ <=> Acetoacetate + NADH + H+ (R01361, EC 1.1.1.30). Catalysed by 3-hydroxybutyrate dehydrogenase: 114871821.
5) From the product of step 3: Acetoacetate => Acetone. Reaction R01366. No gene is listed for this step.

Further reactions:
- Acetoacetate <=> Acetoacetyl-CoA. Succinyl-CoA + Acetoacetate <=> Succinate + Acetoacetyl-CoA (R00410, EC 2.8.3.5). Catalysed by 3-oxoacid CoA-transferase: SCOT (114876706).
- Butanoyl-CoA => Crotonoyl-CoA. Butanoyl-CoA + FAD <=> FADH2 + Crotonoyl-CoA (R01175, EC 1.3.8.1). Catalysed by butyryl-CoA dehydrogenase: Arc42 (114870942).
- Crotonoyl-CoA <=> (S)-3-Hydroxybutanoyl-CoA. (S)-3-Hydroxybutanoyl-CoA <=> Crotonoyl-CoA + H2O (R03026, EC 4.2.1.17). Catalysed by enoyl-CoA hydratase: Echs1 (114879751); enoyl-CoA hydratase / long-chain 3-hydroxyacyl-CoA dehydrogenase: Mtpalpha (114875921).
- 2-Oxoglutarate => 2-Hydroxyglutarate. 2-Hydroxyglutarate + FAD <=> 2-Oxoglutarate + FADH2 (R03534, EC 1.1.99.2). Catalysed by 2-hydroxyglutarate dehydrogenase: L2HGDH (114872679).

Name of this pathway: Butanoate metabolism - Osmia bicornis bicornis (red mason bee)
KEGG pathway obb00650
Class: Metabolism > Carbohydrate metabolism

Modules complete in this genome:
- GABA (gamma-Aminobutyrate) shunt (M00027)
